Organism: Trametes cinnabarina. Proteins placed by automatic annotation (unreviewed entries).

Other members. Genes: BN946_scf184803.g23 (A0A060S673), BN946_scf184980.g16 (A0A060SDM6)

Pathway: fatty acid beta-oxidation (lipid metabolism) in Trametes cinnabarina.
